A KEGG organism pathway
Organism: Tepidiforma bonchosmolovskayae (Prokaryotes > Bacteria > Chloroflexota > Tepidiforma)
The steps and any description are KEGG's general ones. This genome's genes are matched to them by orthology.

Reaction sequence 1:
Step 1: Pyruvate + Thiamin diphosphate => 2-(alpha-Hydroxyethyl)thiamine diphosphate. Pyruvate + Thiamin diphosphate <=> 2-(alpha-Hydroxyethyl)thiamine diphosphate + CO2 (R00014, EC 1.2.4.1). Catalysed by pyruvate dehydrogenase E1 component subunit alpha: pdhA (Tbon_11265); pyruvate dehydrogenase E1 component subunit beta: Tbon_11260.
Step 2: 2-(alpha-Hydroxyethyl)thiamine diphosphate + Enzyme N6-(lipoyl)lysine <=> [Dihydrolipoyllysine-residue acetyltransferase] S-acetyldihydrolipoyllysine + Thiamin diphosphate (R03270, EC 1.2.4.1). Catalysed by pyruvate dehydrogenase E1 component subunit alpha: pdhA; pyruvate dehydrogenase E1 component subunit beta: Tbon_11260.
Step 3: [Dihydrolipoyllysine-residue acetyltransferase] S-acetyldihydrolipoyllysine <=> Acetyl-CoA + Enzyme N6-(dihydrolipoyl)lysine. Acetyl-CoA + Enzyme N6-(dihydrolipoyl)lysine <=> CoA + [Dihydrolipoyllysine-residue acetyltransferase] S-acetyldihydrolipoyllysine (R02569, EC 2.3.1.12). Catalysed by pyruvate dehydrogenase E2 component (dihydrolipoyllysine-residue acetyltransferase): Tbon_07710, Tbon_11255.
* Alternative to steps 1-3: Pyruvate => Acetyl-CoA. Pyruvate + CoA + NAD+ <=> Acetyl-CoA + CO2 + NADH + H+ (R00209, EC 1.2.1.104). Catalysed by pyruvate dehydrogenase E1 component subunit alpha: pdhA; pyruvate dehydrogenase E1 component subunit beta: Tbon_11260; dihydrolipoyl dehydrogenase: Tbon_07715, lpdA (Tbon_11270); pyruvate dehydrogenase E2 component (dihydrolipoyllysine-residue acetyltransferase): Tbon_07710, Tbon_11255. Alternatively: 2 Reduced ferredoxin + Acetyl-CoA + CO2 + 2 H+ <=> 2 Oxidized ferredoxin + Pyruvate + CoA (R01196, EC 1.2.7.11). Catalysed by 2-oxoglutarate/2-oxoacid ferredoxin oxidoreductase subunit alpha: Tbon_00135; 2-oxoglutarate/2-oxoacid ferredoxin oxidoreductase subunit beta: Tbon_00130.
Step 4: Enzyme N6-(dihydrolipoyl)lysine <=> Enzyme N6-(lipoyl)lysine. Enzyme N6-(dihydrolipoyl)lysine + NAD+ <=> Enzyme N6-(lipoyl)lysine + NADH + H+ (R07618, EC 1.8.1.4). Catalysed by dihydrolipoyl dehydrogenase: Tbon_07715, lpdA.

Further reactions:
* Pyruvate <=> Phosphoenolpyruvate. ATP + Pyruvate + Orthophosphate <=> AMP + Phosphoenolpyruvate + Diphosphate (R00206, EC 2.7.9.1). Catalysed by pyruvate, orthophosphate dikinase: Tbon_06435.
* Oxaloacetate <=> (S)-Malate. (S)-Malate + NAD+ <=> Oxaloacetate + NADH + H+ (R00342, EC 1.1.1.37). Catalysed by malate dehydrogenase: mdh (Tbon_10575).
* Pyruvate <=> Phosphoenolpyruvate. ATP + Pyruvate + H2O <=> AMP + Phosphoenolpyruvate + Orthophosphate (R00199, EC 2.7.9.2). Catalysed by pyruvate, water dikinase: ppsA (Tbon_13250).
* Phosphoenolpyruvate => Pyruvate. ATP + Pyruvate <=> ADP + Phosphoenolpyruvate (R00200, EC 2.7.1.40). Catalysed by pyruvate kinase: pyk (Tbon_08630), Tbon_10030.
* Acetyl phosphate => Acetate. Acetyl phosphate + H2O <=> Acetate + Orthophosphate (R00317, EC 3.6.1.7). Catalysed by acylphosphatase: Tbon_08455.
* Acetate <=> Acetyl-CoA. ATP + Acetate + CoA <=> ADP + Acetyl-CoA + Orthophosphate (R00229, EC 6.2.1.13). Catalysed by acetate---CoA ligase (ADP-forming) subunit alpha: Tbon_01260; acetate---CoA ligase (ADP-forming) subunit beta: Tbon_01255.
* Acetate <=> Acetyl adenylate. ATP + Acetate <=> Diphosphate + Acetyl adenylate (R00316, EC 6.2.1.1). Catalysed by acetyl-CoA synthetase: acs (Tbon_00275).
* Acetyl adenylate <=> Acetyl-CoA. Acetyl adenylate + CoA <=> AMP + Acetyl-CoA (R00236, EC 6.2.1.1). Catalysed by acetyl-CoA synthetase: acs.
* Acetyl-CoA => Acetoacetyl-CoA. 2 Acetyl-CoA <=> CoA + Acetoacetyl-CoA (R00238, EC 2.3.1.9). Catalysed by acetyl-CoA C-acetyltransferase: Tbon_05520, Tbon_06765, Tbon_12915.
* (S)-Malate <=> Pyruvate. (S)-Malate + NAD+ <=> Pyruvate + CO2 + NADH + H+ (R00214, EC 1.1.1.38). Catalysed by malate dehydrogenase (oxaloacetate-decarboxylating): Tbon_06745.
* Acetyl-CoA => Malonyl-CoA. ATP + Acetyl-CoA + HCO3- <=> ADP + Orthophosphate + Malonyl-CoA (R00742, EC 6.4.1.2). Catalysed by acetyl-CoA carboxylase, biotin carboxylase subunit: Tbon_12830; acetyl-CoA/propionyl-CoA/long-chain acyl-CoA carboxylase, biotin carboxylase, biotin carboxyl carrier protein: Tbon_03395.
* Acetyl-CoA => alpha-Isopropylmalate. alpha-Isopropylmalate + CoA <=> Acetyl-CoA + 3-Methyl-2-oxobutanoic acid + H2O (R01213, EC 2.3.3.13). Catalysed by 2-isopropylmalate synthase: Tbon_04710, Tbon_08175.
* Oxaloacetate <=> Phosphoenolpyruvate. ATP + Oxaloacetate <=> ADP + Phosphoenolpyruvate + CO2 (R00341, EC 4.1.1.49). Catalysed by phosphoenolpyruvate carboxykinase (ATP): pckA (Tbon_02690).
* Phosphoenolpyruvate => Pyruvate. Nucleoside triphosphate + Pyruvate <=> NDP + Phosphoenolpyruvate (R02320, EC 2.7.1.40). Catalysed by pyruvate kinase: pyk, Tbon_10030.
* Oxaloacetate => Pyruvate. Oxaloacetate + 2 Sodium cation <=> Pyruvate + CO2 + 2 Sodium cation (R12212, EC 7.2.4.2). Catalysed by oxaloacetate decarboxylase (Na+ extruding) subunit alpha: Tbon_01750.
* (S)-Malate <=> Fumarate. (S)-Malate <=> Fumarate + H2O (R01082, EC 4.2.1.2). Catalysed by fumarate hydratase subunit alpha: Tbon_12570; fumarate hydratase subunit beta: Tbon_12555; fumarate hydratase, class II: Tbon_12890.
* Ethanol <=> Acetaldehyde. Ethanol + NAD+ <=> Acetaldehyde + NADH + H+ (R00754, EC 1.1.1.1). Catalysed by S-(hydroxymethyl)glutathione dehydrogenase / alcohol dehydrogenase: Tbon_05855, Tbon_10060; alcohol dehydrogenase, propanol-preferring: Tbon_12945.
* (R)-S-Lactoylglutathione => (R)-Lactate. (R)-S-Lactoylglutathione + H2O <=> Glutathione + (R)-Lactate (R01736, EC 3.1.2.6). Catalysed by hydroxyacylglutathione hydrolase: Tbon_03420, Tbon_05095.

The pathway described above: Pyruvate metabolism - Tepidiforma bonchosmolovskayae
KEGG pathway tbh00620
Class: Metabolism > Carbohydrate metabolism

Modules complete in this genome:
* Pyruvate oxidation, pyruvate => acetyl-CoA (M00307)
